# Polynucleobacter sp. HIN9

Carbohydrate-active enzymes of this genome, by CAZy family (locus or protein name [GenBank protein]).
Taxonomy ID: 3047868
Lineage: cellular organisms; Bacteria; Pseudomonadati; Pseudomonadota; Betaproteobacteria; Burkholderiales; Burkholderiaceae; Polynucleobacter; unclassified Polynucleobacter
Glycoside Hydrolases (GH) in 7 proteins; GlycosylTransferases (GT) in 33 proteins; Carbohydrate Esterases (CE) in 1 proteins; Carbohydrate-Binding Modules (CBM) in 1 proteins

GH3
  PHIN9_04710 (NagZ) [BEI40540.1]
GH23
  PHIN9_17270 [BEI41796.1]
  PHIN9_11510 [BEI41220.1]
  PHIN9_02380 (fragment) [BEI40307.1]
GH33
  PHIN9_12610 [BEI41330.1]
GH102
  PHIN9_01390 [BEI40208.1]
GH103
  PHIN9_04240 (MltB) [BEI40493.1]
GT2
  PHIN9_02990 [BEI40368.1]
  PHIN9_04900 [BEI40559.1]
  PHIN9_11000 [BEI41169.1]
  PHIN9_14160 [BEI41485.1]
  PHIN9_02960 [BEI40365.1]
  PHIN9_14170 [BEI41486.1]
  PHIN9_03040 [BEI40373.1]
  PHIN9_03050 [BEI40374.1]
  PHIN9_02770 [BEI40346.1]
GT4
  PHIN9_02940 [BEI40363.1]
  PHIN9_02980 (WbpZ) [BEI40367.1]
  PHIN9_03160 (fragment) [BEI40385.1]
  PHIN9_07150 [BEI40784.1]
  PHIN9_11260 [BEI41195.1]
GT9
  PHIN9_15160 (WaaF) [BEI41585.1]
  PHIN9_14180 [BEI41487.1]
  PHIN9_05910 [BEI40660.1]
  PHIN9_02850 (WaaC) [BEI40354.1]
GT19
  PHIN9_05510 (LpxB) (fragment) [BEI40620.1]
GT28
  PHIN9_01570 (MurG) [BEI40226.1]
GT30
  PHIN9_14910 (WaaA) [BEI41560.1]
GT41
  PHIN9_01080 [BEI40177.1]
  PHIN9_01070 [BEI40176.1]
GT51
  PHIN9_00790 [BEI40148.1]
  PHIN9_02070 (MtgA) [BEI40276.1]
GT81
  PHIN9_15380 [BEI41607.1]
GT83
  PHIN9_04920 [BEI40561.1]
GT104
  PHIN9_04730 (EarP) [BEI40542.1]
GT119
  PHIN9_17540 (RodA) [BEI41823.1]
  PHIN9_01560 (FtsW) [BEI40225.1]
GTnc
  PHIN9_02790 [BEI40348.1]
  PHIN9_12620 [BEI41331.1]
  PHIN9_02950 [BEI40364.1]
CE11
  PHIN9_01640 (LpxC) [BEI40233.1]
CBM50
  PHIN9_10430 [BEI41112.1]